Organism: Mus musculus (translated from human by orthology)
Evidence: text mining, prediction, high-throughput screens or automatic expansion of pathway diagrams; not curated as such by hand

Text-mined or predicted regulation:
- Transcription factors without a cited paper, each regulates transcription of [this gene product]: Cebpa, Ctcf, E2f1, Egr1, Ets1, Fos, Foxa1, Gata3, Hnf4a, Prdm14 [PAZAR, DoRothEA confidence D]; Cebpb [ENCODE-proximal]; Creb1, Myc [RegNetwork, TRED, DoRothEA confidence D]; Nfatc1, Zfp384 [ReMap, DoRothEA confidence D]; Tfap2c [HOCOMOCO, PAZAR, DoRothEA confidence C]
- Phosphorylation at Ser215 by Tgfbr2 [PhosphoNetworks]

Target: Etf1
Identifier: Q8BWY3
Protein name: Eukaryotic peptide chain release factor subunit 1